One subsystem of EMBL GEMs Gallionella capsiferriformans ES 2, a genome-scale metabolic model of Gallionella capsiferriformans ES 2: 28 reactions and 22 genes.
The model file names no subsystems; reactions are grouped by the subsystem or pathway that their identifiers have in BiGG, VMH, KEGG or MetaCyc, so a group may be only a fragment of its pathway.

1. L-alanyl-gamma-L-glutamate peptidase, EC 3.4.13.18
   L-alanine-L-glutamate + H2O => L-Alanine + L-Glutamate  (cytosol)
   Genes: WP_013294522.1

2. Murein D,D-endopeptidase (murein5px4p) (periplasm)
   H2O + Two disacharide linked murein units, pentapeptide crosslinked tetrapeptide (A2pm->D-ala) (middle of chain) => Two linked disacharide pentapeptide and tetrapeptide murein units (uncrosslinked, middle of chain)  (periplasm)
   Genes: WP_013294373.1 or WP_013294554.1

3. Murein D,D-endopeptidase (murein4px4px4p) (periplasm)
   H2O + Three disacharide linked murein units (tetrapeptide crosslinked tetrapeptide (A2pm->D-ala) & tetrapeptide corsslinked tetrapeptide (A2pm->D-ala)) (middle of chain) => Three disacharide linked murein units (tetrapeptide crosslinked tetrapeptide (A2pm->D-ala), one uncrosslinked tetrapaptide) (middle of chain)  (periplasm)
   Genes: WP_013294373.1 or WP_013294554.1

4. Murein lytic transglycosylase (murein4px4p4p) (periplasm)
   Three disacharide linked murein units (tetrapeptide crosslinked tetrapeptide (A2pm->D-ala), one uncrosslinked tetrapaptide) (middle of chain) => N-Acetyl-D-glucosamine(anhydrous)N-Acetylmuramyl-tetrapeptide + Two disacharide linked murein units, tetrapeptide corsslinked tetrapeptide (A2pm->D-ala) (middle of chain)  (periplasm)
   Genes: WP_013292183.1 or WP_013293637.1 or WP_013294137.1 or WP_013294234.1 or WP_013294581.1 or WP_050752424.1

5. N-Acetyl-D-glucosamine(anhydrous)N-Acetylmuramyl-tetrapeptide amidase (periplasm)
   N-Acetyl-D-glucosamine(anhydrous)N-Acetylmuramyl-tetrapeptide + H2O => L-alanine-D-glutamate-meso-2,6-diaminoheptanedioate-D-alanine + N-Acetyl-D-glucosamine(anhydrous)N-Acetylmuramic acid  (periplasm)
   Genes: WP_013292771.1

6. Tetrapeptide (LalaDgluMdapDala) transport via ABC system (periplasm)
   ATP [cytosol] + H2O [cytosol] + L-alanine-D-glutamate-meso-2,6-diaminoheptanedioate-D-alanine [periplasm] => L-alanine-D-glutamate-meso-2,6-diaminoheptanedioate-D-alanine [cytosol] + ADP [cytosol] + H+ [cytosol] + Phosphate [cytosol]

7. UDP-N-acetylmuramate:L-alanyl-gamma-D-glutamyl-meso-diaminopimelate-D-alanine ligase
   L-alanine-D-glutamate-meso-2,6-diaminoheptanedioate-D-alanine + ATP + UDP-N-acetylmuramate => ADP + H+ + Phosphate + UDP-N-acetylmuramoyl-L-alanyl-D-gamma-glutamyl-meso-2,6-diaminopimelate-D-alanine  (cytosol)
   Genes: WP_013292045.1

8. UDP-N-acetylmuramoyl-L-alanyl-D-gamma-glutamyl-meso-2,6-diaminopimelate-D-alanine L,D-carboxypeptidase
   H2O + UDP-N-acetylmuramoyl-L-alanyl-D-gamma-glutamyl-meso-2,6-diaminopimelate-D-alanine => D-Alanine + UDP-N-acetylmuramoyl-L-alanyl-D-gamma-glutamyl-meso-2,6-diaminopimelate  (cytosol)

9. GlcNAc-anhMurNAc transport in via proton symport (periplasm)
   N-Acetyl-D-glucosamine(anhydrous)N-Acetylmuramic acid [periplasm] + H+ [periplasm] => N-Acetyl-D-glucosamine(anhydrous)N-Acetylmuramic acid [cytosol] + H+ [cytosol]
   Genes: WP_013292114.1

10. N-Acetyl-D-glucosamine(anhydrous)N-Acetylmuramyl beta -1,4-N-acetylglucosaminidase
   N-Acetyl-D-glucosamine(anhydrous)N-Acetylmuramic acid + H2O => N-Acetyl-D-glucosamine + 1,6-anhydrous-N-Acetylmuramate  (cytosol)
   Genes: WP_013293164.1 or WP_013293330.1

11. N-acetylglucosamine kinase, EC 2.7.1.59
   N-Acetyl-D-glucosamine + ATP => N-Acetyl-D-glucosamine 6-phosphate + ADP + H+  (cytosol)

12. 1,6-anhydrous-N-Acetylmuramate kinase
   1,6-anhydrous-N-Acetylmuramate + ATP + H2O => N-acetylmuramate 6-phosphate + ADP + H+  (cytosol)
   Genes: WP_013292346.1

13. GlcNAc-anhMurNAc tetrapeptide transport in via proton symport (periplasm)
   N-Acetyl-D-glucosamine(anhydrous)N-Acetylmuramyl-tetrapeptide [periplasm] + H+ [periplasm] => N-Acetyl-D-glucosamine(anhydrous)N-Acetylmuramyl-tetrapeptide [cytosol] + H+ [cytosol]
   Genes: WP_013292114.1

14. N-Acetyl-D-glucosamine(anhydrous)N-Acetylmuramyl-tetrapeptide amidase
   N-Acetyl-D-glucosamine(anhydrous)N-Acetylmuramyl-tetrapeptide + H2O => L-alanine-D-glutamate-meso-2,6-diaminoheptanedioate-D-alanine + N-Acetyl-D-glucosamine(anhydrous)N-Acetylmuramic acid  (cytosol)
   Genes: WP_013292358.1

15. N-Acetyl-D-glucosamine(anhydrous)N-Acetylmuramyl-tetrapeptide beta -1,4-N-acetylglucosaminidase
   N-Acetyl-D-glucosamine(anhydrous)N-Acetylmuramyl-tetrapeptide + H2O => N-Acetyl-D-glucosamine + 1,6-anhydrous-N-Acetylmuramyl-tetrapeptide  (cytosol)
   Genes: WP_013293164.1 or WP_013293330.1

16. Anhydrous-N-Acetylmuramyl-tetrapeptide amidase
   1,6-anhydrous-N-Acetylmuramyl-tetrapeptide + H2O => L-alanine-D-glutamate-meso-2,6-diaminoheptanedioate-D-alanine + 1,6-anhydrous-N-Acetylmuramate  (cytosol)
   Genes: WP_013292358.1

17. Murein D,D-endopeptidase (murein4px4p) (periplasm)
   H2O + Two disacharide linked murein units, tetrapeptide corsslinked tetrapeptide (A2pm->D-ala) (middle of chain) => Two linked disacharide tetrapeptide murein units (uncrosslinked, middle of chain)  (periplasm)
   Genes: WP_013294373.1 or WP_013294554.1

18. Murein lytic transglycosylase (murein4p4p) (periplasm)
   Two linked disacharide tetrapeptide murein units (uncrosslinked, middle of chain) => 2 N-Acetyl-D-glucosamine(anhydrous)N-Acetylmuramyl-tetrapeptide  (periplasm)
   Genes: WP_013292183.1 or WP_013293637.1 or WP_013294137.1 or WP_013294234.1 or WP_013294581.1 or WP_050752424.1

19. Murein L,D-endopeptidase (murein5px3p) (periplasm)
   H2O + Two disacharide linked murein units, pentapeptide corsslinked tripeptide (A2pm->A2pm) (middle of chain) => Two linked disacharide pentapeptide and tripeptide murein units (uncrosslinked, middle of chain)  (periplasm)
   Genes: WP_013292199.1 or WP_013292331.1 or WP_013292449.1 or WP_013292450.1 or WP_013292516.1 or WP_013292781.1

20. Murein lytic transglycosylase (murein4p3p) (periplasm)
   Two linked disacharide tetrapeptide and tripeptide murein units (uncrosslinked, middle of chain) => N-Acetyl-D-glucosamine(anhydrous)N-Acetylmuramyl-tripeptide + N-Acetyl-D-glucosamine(anhydrous)N-Acetylmuramyl-tetrapeptide  (periplasm)
   Genes: WP_013292183.1 or WP_013293637.1 or WP_013294137.1 or WP_013294234.1 or WP_013294581.1 or WP_050752424.1

21. N-Acetyl-D-glucosamine(anhydrous)N-Acetylmuramyl-tripeptide amidase (periplasm)
   N-Acetyl-D-glucosamine(anhydrous)N-Acetylmuramyl-tripeptide + H2O => L-alanine-D-glutamate-meso-2,6-diaminoheptanedioate + N-Acetyl-D-glucosamine(anhydrous)N-Acetylmuramic acid  (periplasm)
   Genes: WP_013292771.1

22. Tripeptide (LalaDgluMdap) transport via ABC system (periplasm)
   ATP [cytosol] + H2O [cytosol] + L-alanine-D-glutamate-meso-2,6-diaminoheptanedioate [periplasm] => L-alanine-D-glutamate-meso-2,6-diaminoheptanedioate [cytosol] + ADP [cytosol] + H+ [cytosol] + Phosphate [cytosol]

23. UDP-N-acetylmuramate:L-alanyl-gamma-D-glutamyl-meso-diaminopimelate ligase
   L-alanine-D-glutamate-meso-2,6-diaminoheptanedioate + ATP + UDP-N-acetylmuramate => ADP + H+ + Phosphate + UDP-N-acetylmuramoyl-L-alanyl-D-gamma-glutamyl-meso-2,6-diaminopimelate  (cytosol)
   Genes: WP_013292045.1

24. GlcNAc-anhMurNAc tripeptide transport in via proton symport (periplasm)
   N-Acetyl-D-glucosamine(anhydrous)N-Acetylmuramyl-tripeptide [periplasm] + H+ [periplasm] => N-Acetyl-D-glucosamine(anhydrous)N-Acetylmuramyl-tripeptide [cytosol] + H+ [cytosol]
   Genes: WP_013292114.1

25. N-Acetyl-D-glucosamine(anhydrous)N-Acetylmuramyl-tripeptide amidase
   N-Acetyl-D-glucosamine(anhydrous)N-Acetylmuramyl-tripeptide + H2O => L-alanine-D-glutamate-meso-2,6-diaminoheptanedioate + N-Acetyl-D-glucosamine(anhydrous)N-Acetylmuramic acid  (cytosol)
   Genes: WP_013292358.1

26. N-Acetyl-D-glucosamine(anhydrous)N-Acetylmuramyl-tripeptide beta -1,4-N-acetylglucosaminidase
   N-Acetyl-D-glucosamine(anhydrous)N-Acetylmuramyl-tripeptide + H2O => N-Acetyl-D-glucosamine + 1,6-anhydrous-N-Acetylmuramyl-tripeptide  (cytosol)
   Genes: WP_013293164.1 or WP_013293330.1

27. Anhydrous-N-Acetylmuramyl-tripeptide amidase
   1,6-anhydrous-N-Acetylmuramyl-tripeptide + H2O => L-alanine-D-glutamate-meso-2,6-diaminoheptanedioate + 1,6-anhydrous-N-Acetylmuramate  (cytosol)
   Genes: WP_013292358.1

28. Murein lytic transglycosylase (murein3p3p) (periplasm)
   Two linked disacharide tripeptide murein units (uncrosslinked, middle of chain) => 2 N-Acetyl-D-glucosamine(anhydrous)N-Acetylmuramyl-tripeptide  (periplasm)
   Genes: WP_013292183.1 or WP_013293637.1 or WP_013294137.1 or WP_013294234.1 or WP_013294581.1 or WP_050752424.1

Subsystem: Murein Recycling